# Glyoxylate and dicarboxylate metabolism - Megasphaera massiliensis
KEGG pathway mmax00630
Organism: Megasphaera massiliensis (Prokaryotes > Bacteria > other Bacillota > Megasphaera)
The steps and any description are KEGG's general ones. This genome's genes are matched to them by orthology.
Class: Metabolism > Carbohydrate metabolism

## Reactions
* Acetyl-CoA => Acetoacetyl-CoA. 2 Acetyl-CoA <=> CoA + Acetoacetyl-CoA (R00238, EC 2.3.1.9). Catalysed by acetyl-CoA C-acetyltransferase: LCQ47_04540, LCQ47_04545.
* (R)-3-Hydroxybutanoyl-CoA => Crotonoyl-CoA. (R)-3-Hydroxybutanoyl-CoA <=> Crotonoyl-CoA + H2O (R03027, EC 4.2.1.55). Catalysed by 3-hydroxybutyryl-CoA dehydratase: LCQ47_08920.
* 2-Phosphoglycolate => Glycolate. 2-Phosphoglycolate + H2O <=> Glycolate + Orthophosphate (R01334, EC 3.1.3.18). Catalysed by phosphoglycolate phosphatase: LCQ47_03460, LCQ47_06280, LCQ47_09780.
* Glycolate + Oxygen <=> Glyoxylate + Hydrogen peroxide (R00475, EC 1.1.3.15). Catalysed by glycolate dehydrogenase FAD-linked subunit: LCQ47_05045, LCQ47_06325, LCQ47_06915.
* Glyoxylate + L-Glutamate => 2-Oxoglutarate + Glycine. Glycine + 2-Oxoglutarate <=> Glyoxylate + L-Glutamate (R00372, EC 2.6.1.-). Catalysed by 2-aminoadipate transaminase: LCQ47_00130, LCQ47_00135.
* Glyoxylate => Glycine. L-Alanine + Glyoxylate <=> Pyruvate + Glycine (R00369, EC 2.6.1.-). Catalysed by 2-aminoadipate transaminase: LCQ47_00130, LCQ47_00135.
* Acetyl-CoA + Oxaloacetate <=> Citrate. Citrate + CoA <=> Acetyl-CoA + H2O + Oxaloacetate (R00351, EC 2.3.3.5). Catalysed by 2-methylcitrate synthase: LCQ47_07745.
* Glycolate => Glyoxylate. Glycolate + Acceptor <=> Glyoxylate + Reduced acceptor (R00476, EC 1.1.99.14). Catalysed by glycolate dehydrogenase FAD-linked subunit: LCQ47_05045, LCQ47_06325, LCQ47_06915.
* L-Glutamate => L-Glutamine. ATP + L-Glutamate + Ammonia <=> ADP + Orthophosphate + L-Glutamine (R00253, EC 6.3.1.2). Catalysed by glutamine synthetase: LCQ47_02125.
* D-Glycerate <=> 2-Hydroxy-3-oxopropanoate. D-Glycerate + NAD+ <=> 2-Hydroxy-3-oxopropanoate + NADH + H+ (R01745, EC 1.1.1.60). Catalysed by 2-hydroxy-3-oxopropionate reductase: garR (LCQ47_01225).
* D-Glycerate <=> 2-Hydroxy-3-oxopropanoate. D-Glycerate + NADP+ <=> 2-Hydroxy-3-oxopropanoate + NADPH + H+ (R01747, EC 1.1.1.60). Catalysed by 2-hydroxy-3-oxopropionate reductase: garR.
* D-Glycerate => 2-Phospho-D-glycerate. D-Glycerate + ATP <=> 2-Phospho-D-glycerate + ADP (R08572, EC 2.7.1.165). Catalysed by glycerate 2-kinase: LCQ47_12045.
* 4-Hydroxy-2-oxoglutarate <=> Pyruvate + Glyoxylate (R00470, EC 4.1.3.42). Catalysed by 2-dehydro-3-deoxyphosphogluconate aldolase / (4S)-4-hydroxy-2-oxoglutarate aldolase: LCQ47_08035, LCQ47_08085, LCQ47_08150.
* Ethylene glycol <=> Glycolaldehyde. Ethylene glycol + NAD+ <=> Glycolaldehyde + NADH + H+ (R01781, EC 1.1.1.77). Catalysed by lactaldehyde reductase: fucO (LCQ47_02315).
